Primary immunodeficiency - Phocoena sinus (vaquita)
KEGG pathway psiu05340
Organism: Phocoena sinus (vaquita) (Eukaryotes > Animals > Mammals > Artiodactyla)
The steps and any description are KEGG's general ones. This genome's genes are matched to them by orthology.
Class: Human Diseases > Immune disease

[Genes]
* ADA (116739751): adenosine deaminase isoform X1 [K01488; EC 3.5.4.4]
* CD40 (116740845): tumor necrosis factor receptor superfamily member 5 isoform X1 [K03160]
* CD40LG (116748020): CD40 ligand [K03161]
* UNG (116765120): uracil-DNA glycosylase [K03648; EC 3.2.2.27]
* IL2RG (116747462): cytokine receptor common subunit gamma isoform X1 [K05070]
* IL7R (116751594): interleukin-7 receptor subunit alpha isoform X1 [K05072]
* TNFRSF13B (116746345): tumor necrosis factor receptor superfamily member 13B isoform X1 [K05150]
* TNFRSF13C (116760631): tumor necrosis factor receptor superfamily member 13C isoform X1 [K05151]
* TAP1 (116762103): antigen peptide transporter 1 [K05653; EC 7.4.2.14]
* TAP2 (116762691): antigen peptide transporter 2 isoform X1 [K05654; EC 7.4.2.14]
* LCK (116759447): tyrosine-protein kinase Lck [K05856; EC 2.7.10.2]
* CD3D (116758073): T-cell surface glycoprotein CD3 delta chain isoform X1 [K06450]
* CD3E (116758072): T-cell surface glycoprotein CD3 epsilon chain [K06451]
* CD4 (116761015): T-cell surface glycoprotein CD4 [K06454]
* CD8A (116764558): T-cell surface glycoprotein CD8 alpha chain [K06458]
* CD8B (116764800): T-cell surface glycoprotein CD8 beta chain [K06459]
* CD19 (116740545): B-lymphocyte antigen CD19 isoform X1 [K06465]
* PTPRC (116753428): receptor-type tyrosine-protein phosphatase C isoform X1 [K06478; EC 3.1.3.48]
* CD79A (116744447): CD79A antigen [K06506]
* ICOS (116757144): inducible T-cell co-stimulator [K06713]
* IKBKG (116747398): NF-kappa-B essential modulator isoform X1 [K07210]
* 116764531: tyrosine-protein kinase ZAP-70 [K07360; EC 2.7.10.2]
* BTK (116747469): tyrosine-protein kinase BTK isoform X1 [K07370; EC 2.7.10.2]
* BLNK (116741272): B-cell linker protein isoform X1 [K07371]
* CIITA (116739602): MHC class II transactivator isoform X1 [K08060; EC 2.7.11.1]
* RFX5 (116742106): DNA-binding protein RFX5 isoform X1 [K08061]
* RFXANK (116751388): regulatory factor X-associated ankyrin-containing protein [K08062]
* RFXAP (116743311): regulatory factor X-associated protein [K08063]
* 116749884: regulatory factor X-associated protein [K08063]
* AIRE (116752727): autoimmune regulator [K10603]
* RAG1 (116758507): V(D)J recombination-activating protein 1 [K10628; EC 2.3.2.27]
* DCLRE1C (116748759): DNA cross-link repair 1C protein [K10887; EC 3.1.-.-]
* RAG2 (116758657): recombination-activating protein 2 [K10988]
* AICDA (116760951): single-stranded DNA cytosine deaminase isoform X1 [K10989; EC 3.5.4.38]
* JAK3 (116751653): tyrosine-protein kinase JAK3 [K11218; EC 2.7.10.2]
* ORAI1 (116738827): calcium release-activated calcium channel protein 1 [K16056]
